UDP-β-L-arabinose biosynthesis I (from UDP-α-D-xylose)

Organism: Arabidopsis lyrata
Source: AlyrataCyc enzyme list, placed on PMN pathways by enzyme name (computationally predicted pathway/genome database)

Identifier: PWY-63
Synonyms: UDP-L-arabinose biosynthesis (de novo synthesis); UDP-L-arabinose biosynthesis I (from UDP-xylose)
Pathway class: UDP-sugar Biosynthesis
Part of: UDP-sugars interconversion
Linked pathways: UDP-α-D-xylose -> UDP-α-D-xylose biosynthesis
Evidence in the reference record: computational

Summary (from the reference record of this pathway):
General Information: L-Arabinose, the 4-epimer of D-xylose, is a monosaccharide found primarily in plants. It is mainly present in cell wall polymers such as pectic (rhamnogalacturonan I, rhamnogalacturonan II) and hemicellulosic (xylan, xyloglucan) components, as well as in the glycosyl-moieties of proteins such as arabinogalactan proteins and extensions [PMID 10517829, 10640355]. Although little is known of the incorporation of arabinose into these polymers or the contribution of the arabinosyl-substituents to the functions of the wall polymers, it has been demonstrated that arabinose-containing polymers are derived from UDP-L-arabinose, the activated sugar used by arabinosyltransferases. The formation of UDP-L-arabinose occurs via two routes: a) the de novo synthesis route (this pathway) involves the epimerisation of UDP-D-xylose by a UDP-D-xylose 4-epimerase, and b) a salvage pathway leading to the formation of UDP-L-arabinose from free arabinose (UDP-β-L-arabinose biosynthesis II (from β-L-arabinose)). Key Notes on the Enzymes: Few UDP-D-xylose 4-epimerases have been described in the literature although this enzymatic activity has been described for several plants [PMID 192218, 192219, 13821949, 5483919]. One has been purified from wheat germ extract. When the enzymatic activity of this enzyme was tested, the reversible conversion of UDP-L-arabinose (UDP-L-Ara) to UDP-D-xylose (UDP-D-Xyl) was achieved with an equilibrium constant of 1.25 [PMID 5483919]. More recently, the Arabidopsis thaliana MUR4 mutant was described which was shown to be affected in its ability to epimerize UDP-D-Xyl to UDP-L-Ara [PMID 10517829, 12566589]. Although the MUR4 protein was expressed in transgenic yeast cells and shown to possess UDP-D-xylose 4-epimerase activity, the corresponding enzyme has not yet been fully purified. Important Note: In cell wall the majority of arabinose is in a furanose, not pyranose, configuration.

Steps:
1. UDP-α-D-xylose <=> UDP-β-L-arabinopyranose (EC 5.1.3.5; UDP-ARABINOSE-4-EPIMERASE-RXN)
   enzyme: UDP-xylose 4-epimerase, encoded by AL7G33410, AL6G45060, AL1G24390, AL4G30860, AL2G10410, AL2G12330, AL1G24240, AL1G44680, AL8G15380, AL7G29400

Genes (10): AL7G33410, AL6G45060, AL1G24390, AL4G30860, AL2G10410, AL2G12330, AL1G24240, AL1G44680, AL8G15380, AL7G29400
